Pathway: Carbapenem biosynthesis - Maricurvus nonylphenolicus
KEGG pathway mny00332
Organism: Maricurvus nonylphenolicus (Prokaryotes > Bacteria > other Gammaproteobacteria > Maricurvus)
The steps and any description are KEGG's general ones. This genome's genes are matched to them by orthology.
Only part of this genome's gene assignments is listed here.
Class: Metabolism > Biosynthesis of other secondary metabolites

[Reactions]
- L-Glutamate => L-Glutamyl 5-phosphate. ATP + L-Glutamate <=> ADP + L-Glutamyl 5-phosphate (R00239, EC 2.7.2.11). Catalysed by glutamate 5-kinase: proB (R50073_05050).
